Gluconeogenesis in Pseudoduganella armeniaca

Class: Carbohydrate biosynthesis. Proteins placed by automatic annotation (unreviewed entries).

Member: phosphoenolpyruvate carboxykinase (GTP) (EC 4.1.1.32). Genes: pckG (C9I28_00570, A0A2R4C426)
  oxaloacetate + GTP = phosphoenolpyruvate + GDP + CO2 [RHEA:10388]
Member: pyruvate, water dikinase (EC 2.7.9.2). Genes: C9I28_17315 (A0A2R4CIA8)
  pyruvate + ATP + H2O = phosphoenolpyruvate + AMP + phosphate + 2 H(+) [RHEA:11364]
Member: glucose-6-phosphate isomerase (EC 5.3.1.9). Genes: pgi (C9I28_22490, A0A2R4CF52)
  alpha-D-glucose 6-phosphate = beta-D-fructose 6-phosphate [RHEA:11816]
Member: triose-phosphate isomerase (EC 5.3.1.1). Genes: tpiA (C9I28_20565, A0A2R4CE67)
  D-glyceraldehyde 3-phosphate = dihydroxyacetone phosphate [RHEA:18585]
